Organism: Helicobacter ailurogastricus. Proteins placed by automatic annotation (unreviewed entries).

Sub-pathway: UDP from UMP (UMPK route)
Step 1 of 1: UMP kinase (EC 2.7.4.22). Genes: pyrH (HAL011_06210, A0A0K2X3R1)
  UMP + ATP = UDP + ADP [RHEA:24400]

Sub-pathway: CTP from UDP
Step 2 of 2: CTP synthase (glutamine hydrolyzing) (EC 6.3.4.2). Genes: HAL011_00920 (A0A0K2X2E4)
  UTP + L-glutamine + ATP + H2O = CTP + L-glutamate + ADP + phosphate + 2 H(+) [RHEA:26426]

Pathway: CTP biosynthesis via de novo pathway (pyrimidine metabolism) in Helicobacter ailurogastricus.
